# Vesicle trafficking > post-Golgi trafficking > vesicle tethering > Golgin-mediated tethering > golgin (GRIP)

Organism: Cucumis sativus L.
Source: MapMan bin assignment (PLAZA 5.0)

Genes assigned to this bin (1):
- CsaV3_3G000380

Identifier: 22.3.4.10.1
Parent bin: Vesicle trafficking > post-Golgi trafficking > vesicle tethering > Golgin-mediated tethering
